# Redox homeostasis > tocopherol biosynthesis > 4-hydroxyphenylpyruvate dioxygenase (HPPD)

Organism: Chlamydomonas reinhardtii
Source: MapMan bin assignment (PLAZA 5.0)

Genes assigned to this bin (2):
- CHLRE_09g398993v5 (uncharacterized protein)
- CHLRE_09g399030v5 (uncharacterized protein)

Identifier: 10.6.2
Parent bin: Redox homeostasis > tocopherol biosynthesis
